CDP-diacylglycerol biosynthesis in Butyrivibrio fibrisolvens

Class: Phospholipid metabolism. Proteins placed by automatic annotation (unreviewed entries).

Sub-pathway: CDP-diacylglycerol from sn-glycerol 3-phosphate
Step 3 of 3: phosphatidate cytidylyltransferase (EC 2.7.7.41). Genes: CPT75_10460 (A0A317G1V9)
  a 1,2-diacyl-sn-glycero-3-phosphate + CTP + H(+) = a CDP-1,2-diacyl-sn-glycerol + diphosphate [RHEA:16229]
